Organism: Acinetobacter courvalinii. Proteins placed by automatic annotation (unreviewed entries).

Sub-pathway: L-glutamate and succinate from L-arginine
Step 2 of 5: N-succinylarginine dihydrolase (EC 3.5.3.23). Genes: astB (F888_01541, N9RHN5)
  N(2)-succinyl-L-arginine + 2 H2O + 2 H(+) = N(2)-succinyl-L-ornithine + 2 NH4(+) + CO2 [RHEA:19533]
Step 4 of 5: succinylglutamate-semialdehyde dehydrogenase (EC 1.2.1.71). Genes: astD (F888_01540, N9R8N1)
  N-succinyl-L-glutamate 5-semialdehyde + NAD(+) + H2O = N-succinyl-L-glutamate + NADH + 2 H(+) [RHEA:10812]
Step 5 of 5: succinylglutamate desuccinylase (EC 3.5.1.96). Genes: astE (F888_01542, N9PYU3)
  N-succinyl-L-glutamate + H2O = L-glutamate + succinate [RHEA:15169]

Pathway: L-arginine degradation via AST pathway (amino-acid degradation) in Acinetobacter courvalinii.
